Organism: Oryza alta
Source: MapMan bin assignment (PLAZA 5.0)

Genes assigned to this bin (2):
- GWHGAZTO004767
- GWHGAZTO057122

MapMan bin: Photosynthesis > photophosphorylation > photosystem I > assembly and maintenance > assembly factor (HCF101)
Identifier: 1.1.4.3.1
Parent bin: Photosynthesis > photophosphorylation > photosystem I > assembly and maintenance
